Organism: Coprothermobacter proteolyticus DSM 5265. Proteins placed by automatic annotation (unreviewed entries).

Sub-pathway: IMP from 5-formamido-1-(5-phospho-D-ribosyl)imidazole-4-carboxamide
Step 1 of 1: IMP cyclohydrolase (EC 3.5.4.10); phosphoribosylaminoimidazolecarboxamide formyltransferase (EC 2.1.2.3). Genes: purH (COPRO5265_0199, B5Y722)
  IMP + H2O = 5-formamido-1-(5-phospho-D-ribosyl)imidazole-4-carboxamide [RHEA:18445]
  (6R)-10-formyltetrahydrofolate + 5-amino-1-(5-phospho-beta-D-ribosyl)imidazole-4-carboxamide = 5-formamido-1-(5-phospho-D-ribosyl)imidazole-4-carboxamide + (6S)-5,6,7,8-tetrahydrofolate [RHEA:22192]

Sub-pathway: N(1)-(5-phospho-D-ribosyl)glycinamide from 5-phospho-alpha-D-ribose 1-diphosphate
Step 1 of 2: amidophosphoribosyltransferase (EC 2.4.2.14). Genes: purF (COPRO5265_0195, B5Y718)
  5-phospho-beta-D-ribosylamine + L-glutamate + diphosphate = 5-phospho-alpha-D-ribose 1-diphosphate + L-glutamine + H2O [RHEA:14905]
Step 2 of 2: phosphoribosylamine--glycine ligase (EC 6.3.4.13). Genes: purD (COPRO5265_0200, B5Y723)
  5-phospho-beta-D-ribosylamine + glycine + ATP = N(1)-(5-phospho-beta-D-ribosyl)glycinamide + ADP + phosphate + H(+) [RHEA:17453]

Sub-pathway: N(2)-formyl-N(1)-(5-phospho-D-ribosyl)glycinamide from N(1)-(5-phospho-D-ribosyl)glycinamide (10-formyl THF route)
Step 1 of 1: phosphoribosylglycinamide formyltransferase 1 (EC 2.1.2.2). Genes: purN (COPRO5265_0197, B5Y720)
  N(1)-(5-phospho-beta-D-ribosyl)glycinamide + (6R)-10-formyltetrahydrofolate = N(2)-formyl-N(1)-(5-phospho-beta-D-ribosyl)glycinamide + (6S)-5,6,7,8-tetrahydrofolate + H(+) [RHEA:15053]

Sub-pathway: 5-amino-1-(5-phospho-D-ribosyl)imidazole from N(2)-formyl-N(1)-(5-phospho-D-ribosyl)glycinamide
Step 1 of 2: phosphoribosylformylglycinamidine synthase (EC 6.3.5.3). Genes: purS (COPRO5265_0192, B5Y715), purL (COPRO5265_0194, B5Y717)
  N(2)-formyl-N(1)-(5-phospho-beta-D-ribosyl)glycinamide + L-glutamine + ATP + H2O = 2-formamido-N(1)-(5-O-phospho-beta-D-ribosyl)acetamidine + L-glutamate + ADP + phosphate + H(+) [RHEA:17129]
Step 1 of 2: phosphoribosylformylglycinamidine synthase (EC 6.3.5.3); glutaminase (EC 3.5.1.2). Genes: purQ (COPRO5265_0193, B5Y716)
  N(2)-formyl-N(1)-(5-phospho-beta-D-ribosyl)glycinamide + L-glutamine + ATP + H2O = 2-formamido-N(1)-(5-O-phospho-beta-D-ribosyl)acetamidine + L-glutamate + ADP + phosphate + H(+) [RHEA:17129]
  L-glutamine + H2O = L-glutamate + NH4(+) [RHEA:15889]
Step 2 of 2: phosphoribosylformylglycinamidine cyclo-ligase (EC 6.3.3.1). Genes: purM (COPRO5265_0196, B5Y719)
  2-formamido-N(1)-(5-O-phospho-beta-D-ribosyl)acetamidine + ATP = 5-amino-1-(5-phospho-beta-D-ribosyl)imidazole + ADP + phosphate + H(+) [RHEA:23032]

Sub-pathway: 5-amino-1-(5-phospho-D-ribosyl)imidazole-4-carboxylate from 5-amino-1-(5-phospho-D-ribosyl)imidazole (N5-CAIR route)
Step 2 of 2: 5-(carboxyamino)imidazole ribonucleotide mutase (EC 5.4.99.18). Genes: purE (COPRO5265_0190, B5Y713)
  5-carboxyamino-1-(5-phospho-D-ribosyl)imidazole + H(+) = 5-amino-1-(5-phospho-D-ribosyl)imidazole-4-carboxylate [RHEA:13193]

Sub-pathway: 5-amino-1-(5-phospho-D-ribosyl)imidazole-4-carboxamide from 5-amino-1-(5-phospho-D-ribosyl)imidazole-4-carboxylate
Step 2 of 2: adenylosuccinate lyase (EC 4.3.2.2). Genes: purB (COPRO5265_0872, B5Y8W3)
  (2S)-2-[5-amino-1-(5-phospho-beta-D-ribosyl)imidazole-4-carboxamido]succinate = 5-amino-1-(5-phospho-beta-D-ribosyl)imidazole-4-carboxamide + fumarate [RHEA:23920]
  N(6)-(1,2-dicarboxyethyl)-AMP = fumarate + AMP [RHEA:16853]

Pathway: IMP biosynthesis via de novo pathway (purine metabolism) in Coprothermobacter proteolyticus DSM 5265.
